Valine, leucine, and isoleucine metabolism in Pseudomonas jinjuensis JCM 21621
Subsystem of EMBL GEMs Pseudomonas jinjuensis JCM 21621, a genome-scale metabolic model of Pseudomonas jinjuensis JCM 21621. It holds 21 reactions and 20 genes.
The model file names no subsystems; reactions are grouped by the subsystem or pathway that their identifiers have in BiGG, VMH, KEGG or MetaCyc, so a group may be only a fragment of its pathway.

1. 3-hydroxyisobutyryl-CoA hydrolase, EC 3.1.2.4
   H2O + (S)-3-Hydroxyisobutyryl-CoA → CoA + H+ + 3-Hydroxy-2-methylpropanoate  (cytosol)
   Genes: WP_084310604.1

2. 3-hydroxyisobutyrate dehydrogenase, EC 1.1.1.35
   NAD+ + 3-Hydroxy-2-methylpropanoate → H+ + NADH + (S)-Methylmalonate semialdehyde  (cytosol)
   Genes: WP_084311787.1

3. Acetolactate synthase, EC 2.2.1.6
   H+ + 2 Pyruvate → (S)-2-Acetolactate + CO2  (cytosol)
   Genes: WP_084312714.1 and WP_084312716.1

4. Ketol-acid reductoisomerase (2,3-dihydroxy-3-methylbutanoate), EC 1.1.1.86
   (R)-2,3-Dihydroxy-3-methylbutanoate + NADP+ ⇌ (S)-2-Acetolactate + H+ + NADPH  (cytosol)
   Genes: WP_084312718.1

5. Acyl CoA dehydrogenase  isobutyryl CoA, EC 1.3.99.2
   O2 + 2 Isobutyryl-CoA → 2 H2O + 2 2-Methylprop-2-enoyl-CoA  (cytosol)
   Genes: WP_084314761.1 or WP_084315150.1

6. Dihydroxy-acid dehydratase (2,3-dihydroxy-3-methylbutanoate), EC 4.2.1.9
   (R)-2,3-Dihydroxy-3-methylbutanoate → 3-Methyl-2-oxobutanoate + H2O  (cytosol)
   Genes: WP_084310133.1 or WP_084311688.1

7. 2-isopropylmalate synthase, EC 2.3.3.13
   3-Methyl-2-oxobutanoate + Acetyl-CoA + H2O → 3-Carboxy-3-hydroxy-4-methylpentanoate + CoA + H+  (cytosol)
   Genes: WP_084315084.1

8. 2-isopropylmalate hydratase, EC 4.2.1.33
   2-Isopropylmaleate + H2O ⇌ 3-Carboxy-3-hydroxy-4-methylpentanoate  (cytosol)
   Genes: WP_090416018.1 or (WP_084311395.1 and WP_084311396.1)

9. Valine dehydrogenase, EC 1.4.1.23, 1.4.1.9
   H2O + NAD+ + L-Valine ⇌ 3-Methyl-2-oxobutanoate + H+ + NADH + Ammonium  (cytosol)
   Genes: WP_084309797.1

10. Valine transaminase, EC 2.6.1.6
   2-Oxoglutarate + L-Valine ⇌ 3-Methyl-2-oxobutanoate + L-Glutamate  (cytosol)
   Genes: WP_084313937.1 or WP_084314213.1

11. Isoleucine transaminase, EC 2.6.1.42
   2-Oxoglutarate + L-Isoleucine ⇌ (S)-3-Methyl-2-oxopentanoate + L-Glutamate  (cytosol)
   Genes: WP_084313937.1 or WP_084314213.1

12. Leucine transaminase, EC 2.6.1.67
   2-Oxoglutarate + L-Leucine ⇌ 4-Methyl-2-oxopentanoate + L-Glutamate  (cytosol)
   Genes: WP_084314213.1

13. Leucine transaminase (irreversible), EC 2.6.1.67
   4-Methyl-2-oxopentanoate + L-Glutamate → 2-Oxoglutarate + L-Leucine  (cytosol)
   Genes: WP_084313937.1

14. L leucine dehydrogenase, EC 1.4.1.9
   H2O + L-Leucine + NAD+ ⇌ 4-Methyl-2-oxopentanoate + H+ + NADH + Ammonium  (cytosol)
   Genes: WP_084309797.1

15. 3-isopropylmalate dehydrogenase, EC 1.1.1.85
   3-Carboxy-2-hydroxy-4-methylpentanoate + NAD+ → 3-Carboxy-4-methyl-2-oxopentanoate + H+ + NADH  (cytosol)
   Genes: WP_084311393.1

16. 2-Oxo-4-methyl-3-carboxypentanoate decarboxylation, EC 1.1.1.85
   3-Carboxy-4-methyl-2-oxopentanoate + H+ → 4-Methyl-2-oxopentanoate + CO2  (cytosol)
   Genes: none (spontaneous)

17. 3-isopropylmalate dehydratase, EC 4.2.1.33
   3-Carboxy-2-hydroxy-4-methylpentanoate ⇌ 2-Isopropylmaleate + H2O  (cytosol)
   Genes: WP_090416018.1 or (WP_084311395.1 and WP_084311396.1)

18. L-threonine deaminase, EC 4.3.1.19
   L-Threonine → 2-Oxobutanoate + Ammonium  (cytosol)
   Genes: WP_084310093.1 or WP_084311640.1 or WP_084314698.1

19. 2-aceto-2-hydroxybutanoate synthase, EC 2.2.1.6
   2-Oxobutanoate + H+ + Pyruvate → (S)-2-Aceto-2-hydroxybutanoate + CO2  (cytosol)
   Genes: WP_084312714.1 and WP_084312716.1

20. Ketol-acid reductoisomerase (2-Acetolactate), EC 1.1.1.86
   (S)-2-Aceto-2-hydroxybutanoate + H+ + NADPH ⇌ (R)-2,3-Dihydroxy-3-methylpentanoate + NADP+  (cytosol)
   Genes: WP_084312718.1

21. Dihydroxy-acid dehydratase (2,3-dihydroxy-3-methylpentanoate), EC 4.2.1.9
   (R)-2,3-Dihydroxy-3-methylpentanoate → (S)-3-Methyl-2-oxopentanoate + H2O  (cytosol)
   Genes: WP_084310133.1 or WP_084311688.1

Genes: WP_084310604.1, WP_084312714.1, WP_084312716.1, WP_084314761.1, WP_084315150.1, WP_084310133.1, WP_084311688.1, WP_084311787.1, WP_084313937.1, WP_084314213.1, WP_084311393.1, WP_090416018.1, WP_084311395.1, WP_084311396.1, WP_084315084.1, WP_084312718.1, WP_084309797.1, WP_084310093.1, WP_084311640.1, WP_084314698.1